MapMan bin: RNA processing > RNA modification > methylthiolation > tRNA methylthiotransferase
Species: Carica papaya
Database: MapMan bin assignment (PLAZA 5.0)
Identifier: 16.5.6.1
Parent bin: RNA processing > RNA modification > methylthiolation

Genes assigned to this bin (1):
- Cpa.g.sc66.10
